Organism: Chytriomyces confervae. Proteins placed by automatic annotation (unreviewed entries).

Member: glutathione gamma-glutamate hydrolase (EC 3.4.19.13); gamma-glutamyltransferase (EC 2.3.2.2). Genes: CcCBS67573_g01506 (A0A507FLW6)
  glutathione + H2O = L-cysteinylglycine + L-glutamate [RHEA:28807]
  an N-terminal (5-L-glutamyl)-[peptide] + an alpha-amino acid = 5-L-glutamyl amino acid + an N-terminal L-alpha-aminoacyl-[peptide] [RHEA:23904]
  an S-substituted glutathione + H2O = an S-substituted L-cysteinylglycine + L-glutamate [RHEA:59468]

Pathway: glutathione metabolism (sulfur metabolism) in Chytriomyces confervae.
